A KEGG organism pathway
Organism: Sporomusa sphaeroides (Prokaryotes > Bacteria > other Bacillota > Sporomusa)
Derived from the reference map by orthology, which does not show that the pathway is active here.

Reaction sequence 1 (genes listed for only part of it)
1. L-Aspartate => Iminoaspartate. Reaction R00481 or R07410 or R07407. No gene is listed for this step.
2. Iminoaspartate => Quinolinate. Reaction R04292. No gene is listed for this step.
3. Quinolinate => Nicotinate D-ribonucleotide. Nicotinate D-ribonucleotide + Diphosphate + CO2 <=> Quinolinate + 5-Phospho-alpha-D-ribose 1-diphosphate (R03348, EC 2.4.2.19). Catalysed by nicotinate-nucleotide pyrophosphorylase (carboxylating): nadC (SPSPH_023850).
4. Nicotinate D-ribonucleotide <=> Deamino-NAD+. ATP + Nicotinate D-ribonucleotide <=> Diphosphate + Deamino-NAD+ (R03005, EC 2.7.7.18). Catalysed by nicotinate-nucleotide adenylyltransferase: nadD_1 (SPSPH_014980), nadD_2 (SPSPH_038290).
5. Deamino-NAD+ => NAD+. ATP + Deamino-NAD+ + Ammonia <=> AMP + Diphosphate + NAD+ (R00189, EC 6.3.1.5). Catalysed by NAD+ synthase: nadE_3 (SPSPH_038280). Alternatively: ATP + Deamino-NAD+ + L-Glutamine + H2O <=> AMP + Diphosphate + NAD+ + L-Glutamate (R00257, EC 6.3.5.1). Catalysed by NAD+ synthase (glutamine-hydrolysing): nadE_2 (SPSPH_024710).

Further reactions
* Nicotinate => 6-Hydroxynicotinate. Nicotinate + NADP+ + H2O <=> 6-Hydroxynicotinate + NADPH + H+ (R01720, EC 1.17.1.5). Catalysed by nicotinate dehydrogenase small FeS subunit: ndhS (SPSPH_010430).
* 6-Hydroxynicotinate => 6-Oxo-1,4,5,6-tetrahydronicotinate. 6-Hydroxynicotinate + Reduced ferredoxin <=> 6-Oxo-1,4,5,6-tetrahydronicotinate + Oxidized ferredoxin (R03164, EC 1.3.7.1). Catalysed by 6-hydroxynicotinate reductase: hnr (SPSPH_035110).
* 6-Oxo-1,4,5,6-tetrahydronicotinate => 2-Formylglutarate. 6-Oxo-1,4,5,6-tetrahydronicotinate + 2 H2O <=> 2-Formylglutarate + Ammonia (R07984, EC 3.5.2.18). Catalysed by enamidase: ena_1 (SPSPH_035220), ena_2 (SPSPH_035230).
* 2-Formylglutarate => (S)-2-(Hydroxymethyl)glutarate. 2-Formylglutarate + NADH + H+ <=> (S)-2-(Hydroxymethyl)glutarate + NAD+ (R07985, EC 1.1.1.291). Catalysed by 2-hydroxymethylglutarate dehydrogenase: hgd (SPSPH_035210).
* 2-Methyleneglutarate <=> Methylitaconate (R03908, EC 5.4.99.4). Catalysed by 2-methyleneglutarate mutase: mgm (SPSPH_035140).
* Methylitaconate <=> 2,3-Dimethylmaleate (R03070, EC 5.3.3.6). Catalysed by methylitaconate Delta-isomerase: mii (SPSPH_035180).
* (2R,3S)-2,3-Dimethylmalate <=> Propanoate + Pyruvate (R01355, EC 4.1.3.32). Catalysed by 2,3-dimethylmalate lyase: dml (SPSPH_035170).
* Nicotinate D-ribonucleotide <=> Nicotinate. Nicotinate D-ribonucleotide + Diphosphate + ADP + Orthophosphate <=> Nicotinate + 5-Phospho-alpha-D-ribose 1-diphosphate + ATP + H2O + H+ (R01724, EC 6.3.4.21). Catalysed by nicotinate phosphoribosyltransferase: pncB1 (SPSPH_017060), SPSPH_038250.
* Nicotinate D-ribonucleotide => Nicotinate D-ribonucleoside. Nicotinate D-ribonucleotide + H2O <=> Nicotinate D-ribonucleoside + Orthophosphate (R03346, EC 3.1.3.5). Catalysed by 5'-nucleotidase: SPSPH_023430; 5'/3'-nucleotidase: surE (SPSPH_021320).
* Deamino-NAD+ => Nicotinate D-ribonucleotide. Deamino-NAD+ + H2O <=> AMP + Nicotinate D-ribonucleotide (R03004, EC 3.6.1.22). Catalysed by NAD+ diphosphatase: nudC_3 (SPSPH_039240).
* NAD+ => Nicotinamide D-ribonucleotide. NAD+ + H2O <=> AMP + Nicotinamide D-ribonucleotide (R00103, EC 3.6.1.22). Catalysed by NAD+ diphosphatase: nudC_3.
* Nicotinamide D-ribonucleotide <=> NAD+. ATP + Nicotinamide D-ribonucleotide <=> Diphosphate + NAD+ (R00137, EC 2.7.7.18). Catalysed by nicotinate-nucleotide adenylyltransferase: nadD_1, nadD_2.
* NAD+ => NADP+. ATP + NAD+ <=> ADP + NADP+ (R00104, EC 2.7.1.23). Catalysed by NAD+ kinase: nadK_1 (SPSPH_020930), nadK_2 (SPSPH_038260).
* Nicotinamide D-ribonucleotide => Nicotinamide-beta-riboside. Nicotinamide D-ribonucleotide + H2O <=> Nicotinamide-beta-riboside + Orthophosphate (R02323, EC 3.1.3.5). Catalysed by 5'-nucleotidase: SPSPH_023430; 5'/3'-nucleotidase: surE.

This pathway is Nicotinate and nicotinamide metabolism - Sporomusa sphaeroides.
KEGG pathway ssph00760
Class: Metabolism > Metabolism of cofactors and vitamins
